MapMan bin: Chromatin organisation > post-translational histone modification > histone lysine methylation > class-V histone methyltransferase (Suvar)
Species: Punica granatum
Database: MapMan bin assignment (PLAZA 5.0)
Identifier: 12.3.3.6
Parent bin: Chromatin organisation > post-translational histone modification > histone lysine methylation

Genes assigned to this bin (4):
- PGR004G1360
- PGR102G2765
- PGR042G1583
- PGR044G1458
